Organism: Lacipirellula parvula. Proteins placed by automatic annotation (unreviewed entries).

Sub-pathway: UDP-alpha-D-glucuronate from UDP-alpha-D-glucose
Step 1 of 1: UDP-glucose 6-dehydrogenase (EC 1.1.1.22). Genes: PLANPX_0118 (A0A5K7X872)
  UDP-alpha-D-glucose + 2 NAD(+) + H2O = UDP-alpha-D-glucuronate + 2 NADH + 3 H(+) [RHEA:23596]

Pathway: UDP-alpha-D-glucuronate biosynthesis (nucleotide-sugar biosynthesis) in Lacipirellula parvula.
